Pathway: Peroxisome - Xylella fastidiosa M12
KEGG pathway xfm04146
Organism: Xylella fastidiosa M12 (Prokaryotes > Bacteria > other Gammaproteobacteria > Xylella)
Genes are placed on KEGG's reference pathway by orthology. The organism may not use every step.
Class: Cellular Processes > Transport and catabolism

Genes:
  Xfasm12_2249: Isocitrate dehydrogenase (NADP(+)) [K00031; EC 1.1.1.42]
  Xfasm12_0252: long-chain fatty-acid-CoA ligase [K01897; EC 6.2.1.3]
  Xfasm12_1046: Superoxide dismutase [K04564; EC 1.15.1.1]
  Xfasm12_2181: Superoxide dismutase [K04564; EC 1.15.1.1]
